Pathway: Inositol phosphate metabolism - Macrococcoides canis
KEGG pathway mcak00562
Organism: Macrococcoides canis (Prokaryotes > Bacteria > Bacilli > Macrococcoides)
Projected from a reference pathway through KEGG orthologs, so not all of it need apply to this organism.
Class: Metabolism > Carbohydrate metabolism

## Reactions
  1D-myo-Inositol 3-phosphate => myo-Inositol. 1D-myo-Inositol 3-phosphate + H2O <=> myo-Inositol + Orthophosphate (R01187, EC 3.1.3.25). Catalysed by myo-inositol-1(or 4)-monophosphatase: suhB (MCCS_09480).
  Inositol 1-phosphate => myo-Inositol. Inositol 1-phosphate + H2O <=> myo-Inositol + Orthophosphate (R01185, EC 3.1.3.25). Catalysed by myo-inositol-1(or 4)-monophosphatase: suhB.
  Glycerone phosphate => D-Glyceraldehyde 3-phosphate. D-Glyceraldehyde 3-phosphate <=> Glycerone phosphate (R01015, EC 5.3.1.1). Catalysed by triosephosphate isomerase (TIM): tpiA (MCCS_07310).
  myo-Inositol 4-phosphate => myo-Inositol. myo-Inositol 4-phosphate + H2O <=> myo-Inositol + Orthophosphate (R01186, EC 3.1.3.25). Catalysed by myo-inositol-1(or 4)-monophosphatase: suhB.
  scyllo-Inositol <=> 2,4,6/3,5-Pentahydroxycyclohexanone. scyllo-Inositol + NADP+ <=> 2,4,6/3,5-Pentahydroxycyclohexanone + NADPH + H+ (R09954, EC 1.1.1.-). Catalysed by scyllo-inositol 2-dehydrogenase (NADP+): afr (MCCS_21150).
